Propanoate metabolism in Vibrio aphrogenes
Subsystem of 1891186.3 (emmamglass/ProbioticsAndWomensHealth), a genome-scale metabolic model of Vibrio aphrogenes. It holds 10 reactions and 12 genes.
The model file names no subsystems; reactions are grouped by the subsystem or pathway that their identifiers have in BiGG, VMH, KEGG or MetaCyc, so a group may be only a fragment of its pathway.
Identifiers like vaf:D1115_18065 are KEGG genes, often of other species, which seem to stand in for this genome's matching genes.

1. Glycerone-Phosphate Phosphate-Lyase (Methylglyoxal-Forming) (rxn00748_c), EC 4.2.3.3
   Glycerone-phosphate -> Phosphate + 2-Oxopropanal  (cytosol)
   Genes: vaf:D1115_18065

2. R02528 (rxn26078_c), EC 1.1.1.-
   2-Oxopropanal + NADPH + H+ <-> Acetol + NADP  (cytosol)
   Genes: pgb:H744_1c1365

3. ATP:propanoate phosphotransferase (rxn28091_c), EC 2.7.2.1, 2.7.2.15
   Propionate + ATP <-> Propionyl phosphate + ADP  (cytosol)
   Genes: vex:VEA_001527 or pds:CAY62_10250

4. PTAALT-RXN (rxn28107_c), EC 2.3.1.-, 2.3.1.222, 2.3.1.8
   Phosphate + Propionyl-CoA <-> CoA + Propionyl phosphate  (cytosol)
   Genes: vta:A1171

5. Propanoate:CoA ligase (ADP-forming) (rxn00669_c), EC 6.2.1.13
   Propionate + ATP + CoA <-> ADP + Phosphate + Propionyl-CoA  (cytosol)
   Genes: tlt:OCC_11562

6. 2-Oxobutanoate formate lyase (rxn35425_c), EC 2.3.1.-, 2.3.1.54
   CoA + 2-Oxobutyrate <-> Formate + Propionyl-CoA  (cytosol)
   Genes: vni:VIBNI_A1095 or vex:VEA_003976

7. Propionyladenylate:Coa Propionyltransferase (rxn35424_c), EC 6.2.1.1, 6.2.1.17
   CoA + Propionyladenylate <-> AMP + H+ + Propionyl-CoA  (cytosol)
   Genes: rch:RUM_09930 or vsh:BSZ05_07360

8. 1-Aminocyclopropane-1-Carboxylate Deaminase (rxn33042_c), EC 3.5.99.7, 4.1.99.4-
   1-Aminocyclopropane-1-carboxylate + H2O <-> NH3 + 2-Oxobutyrate  (cytosol)
   Genes: awd:AWOD_I_1094

9. 2-Methylisocitrate Dehydratase (rxn33789_c), EC 4.2.1.99
   cis-2-Methylaconitate + H2O <-> Methylisocitrate  (cytosol)
   Genes: vex:VEA_002570

10. ATP:propanoate adenyltransferase (rxn35418_c), EC 6.2.1.1, 6.2.1.17
   ATP + Propionate -> Propionyladenylate + PPi  (cytosol)
   Genes: rch:RUM_09930 or vsh:BSZ05_07360

Genes: pgb:H744_1c1365, vaf:D1115_18065, vex:VEA_001527, pds:CAY62_10250, vni:VIBNI_A1095, vex:VEA_003976, tlt:OCC_11562, vta:A1171, awd:AWOD_I_1094, vex:VEA_002570, rch:RUM_09930, vsh:BSZ05_07360